phaeogem Chrysoparadoxa australica: TCA cycle VII (acetate-producers)
Organism: Chrysoparadoxa australica
5 reactions and 30 genes.

reaction | equation | compartment | EC | gene rule | PMID
FUMHYDR-RXN: (S)-Malate hydro-lyase | (S)-malate ⇌ fumarate + H2O | cytosol | - | (C_australica_Contig_22_15_1) or (C_australica_Contig_81_5_1) or (C_australica_Contig_788_6_1) or (C_australica_Contig_184_20_2) or (C_australica_Contig_6187_1_1 and C_australica_Contig_3556_1_1) | -
RXN-14971 | an electron-transfer quinone + succinate ⇌ an electron-transfer quinol + fumarate | cytosol | - | (C_australica_Contig_965_9_1) or (C_australica_Contig_14_11_4) or (C_australica_Contig_10202_1_1 and C_australica_Contig_717_4_1) or (C_australica_Contig_647_3_1) or (C_australica_Contig_3149_1_1) or (C_australica_Contig_717_4_1) or (C_australica_Contig_21579_1_1) or (C_australica_Contig_2466_2_1 and C_australica_Contig_21579_1_1 and C_australica_Contig_14_11_4) or (C_australica_Contig_10734_1_1 and C_australica_Contig_5873_1_1 and C_australica_Contig_17857_1_1) or (C_australica_Contig_7404_2_1) or (C_australica_Contig_647_3_1 and C_australica_Contig_3149_1_1) or (C_australica_Contig_10734_1_1 and C_australica_Contig_965_9_1 and C_australica_Contig_5873_1_1 and C_australica_Contig_17857_1_1) or (C_australica_Contig_2524_4_1) | -
MALATE-DEHYDROGENASE-ACCEPTOR-RXN: Malate dehydrogenase (ubiquinone 8 as acceptor) | an electron-transfer quinone + (S)-malate ⇌ an electron-transfer quinol + oxaloacetate | cytosol | - | C_australica_Contig_10364_1_1 | -
CITSYN-RXN: Citrate oxaloacetate-lyase ((pro-3S)-CH2COO- -> acetyl-CoA) | acetyl-CoA + H2O + oxaloacetate → citrate + coenzyme A + H+ | cytosol | - | (C_australica_Contig_1769_1_1 and C_australica_Contig_3970_1_1) or (C_australica_Contig_54_25_1) or (C_australica_Contig_3970_1_1) or (C_australica_Contig_10133_3_1 and C_australica_Contig_20566_1_1) or (C_australica_Contig_10133_3_1 and C_australica_Contig_20566_1_1 and C_australica_Contig_3970_1_1 and C_australica_Contig_1769_1_1 and C_australica_Contig_16221_1_1) | -
ISOCITDEH-RXN: IDH (ambiguous) | D-threo-isocitrate + NADP+ ⇌ 2-oxoglutarate + CO2 + NADPH | cytosol | - | (C_australica_Contig_490_7_1) or (C_australica_Contig_3987_2_1) or (C_australica_Contig_8438_1_1) or (C_australica_Contig_21769_1_1) | -

Genes: C_australica_Contig_1769_1_1, C_australica_Contig_3970_1_1, C_australica_Contig_54_25_1, C_australica_Contig_10133_3_1, C_australica_Contig_20566_1_1, C_australica_Contig_16221_1_1, C_australica_Contig_22_15_1, C_australica_Contig_81_5_1, C_australica_Contig_788_6_1, C_australica_Contig_184_20_2, C_australica_Contig_6187_1_1, C_australica_Contig_3556_1_1, C_australica_Contig_490_7_1, C_australica_Contig_3987_2_1, C_australica_Contig_8438_1_1, C_australica_Contig_21769_1_1, C_australica_Contig_10364_1_1, C_australica_Contig_965_9_1, C_australica_Contig_14_11_4, C_australica_Contig_10202_1_1, C_australica_Contig_717_4_1, C_australica_Contig_647_3_1, C_australica_Contig_3149_1_1, C_australica_Contig_21579_1_1, C_australica_Contig_2466_2_1, C_australica_Contig_10734_1_1, C_australica_Contig_5873_1_1, C_australica_Contig_17857_1_1, C_australica_Contig_7404_2_1, C_australica_Contig_2524_4_1